Glycine biosynthesis in Pseudidiomarina woesei

Class: Amino-acid biosynthesis. Proteins placed by automatic annotation (unreviewed entries).

Sub-pathway: glycine from L-serine
Step 1 of 1: glycine hydroxymethyltransferase (EC 2.1.2.1). Genes: glyA (Ga0061064_0543, A0A0K6GXI5)
  (6R)-5,10-methylene-5,6,7,8-tetrahydrofolate + glycine + H2O = (6S)-5,6,7,8-tetrahydrofolate + L-serine [RHEA:15481]
